Organism: Zea mays
Source: MapMan bin assignment (PLAZA 5.0)

Component LHCa1 (2):
LOC100283212, LOC100281791

Component LHCa2 (1):
LOC100282512

Component LHCa4 (2):
- LOC100280410 (chlorophyll a-b binding protein 4)
- LOC100284001 (uncharacterized LOC100284001)

Component LHCa5 (1):
- LOC100281795 (light harvesting complex a/b protein4)

Component LHCa6 (1):
- LOC100273427 (Photosystem I chlorophyll a/b-binding protein 6 chloroplastic)

MapMan bin: Photosynthesis > photophosphorylation > photosystem I > LHC-I complex
Identifier: 1.1.4.1
Parent bin: Photosynthesis > photophosphorylation > photosystem I
Child terms with annotated genes: Photosynthesis > photophosphorylation > photosystem I > LHC-I complex > component LHCa1 (2); Photosynthesis > photophosphorylation > photosystem I > LHC-I complex > component LHCa2 (1); Photosynthesis > photophosphorylation > photosystem I > LHC-I complex > component LHCa4 (2); Photosynthesis > photophosphorylation > photosystem I > LHC-I complex > component LHCa5 (1); Photosynthesis > photophosphorylation > photosystem I > LHC-I complex > component LHCa6 (1)
